IL18: predicted functional interactions
Reactome functional interaction network. Organism: Homo sapiens.

- IL18 has a predicted functional interaction (classifier score) with CASP4 (0.88), IL1B (0.93).